EMBL GEMs Rhodopirellula maiorica SM1: Phosphate and sulfur
Organism: Rhodopirellula maiorica SM1
3 reactions and 2 genes.
The model file names no subsystems; reactions are grouped by the subsystem or pathway that their identifiers have in BiGG, VMH, KEGG or MetaCyc, so a group may be only a fragment of its pathway.

- O2 + Flavin mononucleotide reduced + Hexanesulfonate => FMN + H+ + H2O + Sulfite + Hexanal in the cytosol. FMN dependent monooxygenase  hexanesulfonate, no gene assigned.
- 4 H+ + 3 NADPH + Sulfite => 3 H2O + Hydrogen sulfide + 3 NADP+ in the cytosol. Sulfite reductase  NADPH2 (EC 1.8.1.2), encoded by WP_008699856.1 or WP_008708019.1.
- O2 + Taurine + Flavin mononucleotide reduced => FMN + H+ + H2O + Sulfite + Aminoacetaldehyde in the cytosol. FMN dependent monooxygenase  taurine, no gene assigned.